Cobalamine/B12 biosynthesis in Croceimicrobium hydrocarbonivorans A20-9

Genome GCF_014524565.1 (Bacteroidota); 2 of 24 orthologous groups present.

- PduO, Cob(II)alamin adenosyltransferase (COG2096; EC 2.5.1.17): H4K34_RS08885 (WP_210760469.1, 180 aa)
  (1) 2 cob(II)alamin + reduced [electron-transfer flavoprotein] + 2 ATP = 2 adenosylcob(III)alamin + 2 triphosphate + oxidized [electron-transfer flavoprotein] + 3 H(+). (2) 2 cob(II)yrinate a,c diamide + reduced [electron-transfer flavoprotein] + 2 ATP = 2 adenosylcob(III)yrinate a,c-diamide + 2 triphosphate + oxidized [electron-transfer flavoprotein] + 3 H(+)
- CobT, NaMN:DMB phosphoribosyltransferase (COG2038; EC 2.4.2.21): H4K34_RS17515 (WP_210758681.1, 337 aa)
  5,6-dimethylbenzimidazole + nicotinate beta-D-ribonucleotide = alpha-ribazole 5'-phosphate + nicotinate + H(+)
Not found in this genome: CysG (COG0007), CobF (COG2243), CobJ (COG1010), CobM (COG2875), CobK (COG2099), CobL (COG2241), CobL (COG2242), CobH (COG2082), CobB (COG1797), CobN (COG1429), CobT2 (COG4547), BtuR (COG2109), CobQ (COG1492), CbiB (COG1270), CobY (COG2266), CobU (COG2087), CobS (COG0368), CbiK (COG4822), SirB (COG2138), CbiG (COG2073), CbiD (COG1903), CbiZ (COG1865)
